(R)-pantothenate biosynthesis in Jiulongibacter sediminis

Class: Cofactor biosynthesis. Proteins placed by automatic annotation (unreviewed entries).

Sub-pathway: (R)-pantoate from 3-methyl-2-oxobutanoate
Step 1 of 2: 3-methyl-2-oxobutanoate hydroxymethyltransferase (EC 2.1.2.11). Genes: panB (AFM12_08425, A0A0P7C339)
  (6R)-5,10-methylene-5,6,7,8-tetrahydrofolate + 3-methyl-2-oxobutanoate + H2O = 2-dehydropantoate + (6S)-5,6,7,8-tetrahydrofolate [RHEA:11824]

Sub-pathway: beta-alanine from L-aspartate
Step 1 of 1: aspartate 1-decarboxylase (EC 4.1.1.11). Genes: panD (AFM12_17505, A0A0P7C4W6)
  L-aspartate + H(+) = beta-alanine + CO2 [RHEA:19497]

Sub-pathway: (R)-pantothenate from (R)-pantoate and beta-alanine
Step 1 of 1: pantoate--beta-alanine ligase (AMP-forming) (EC 6.3.2.1). Genes: panC (AFM12_14010, A0A0P7BAY8)
  (R)-pantoate + beta-alanine + ATP = (R)-pantothenate + AMP + diphosphate + H(+) [RHEA:10912]
